MapMan bin: Solute transport > carrier-mediated transport > MFS superfamily > phosphate transporter (PHT1)
Species: Lotus japonicus
Database: MapMan bin assignment (MapMan store resource 543)
Identifier: 24.2.2.6
Parent bin: Solute transport > carrier-mediated transport > MFS superfamily

Genes assigned to this bin (11):
lotjagi1g1v0456000, lotjagi1g1v0130000, lotjagi6g1v0005700, lotjagi6g1v0025100, lotjagi1g1v0709800, lotjagi4g1v0084800, lotjagi5g1v0185300, lotjagi5g1v0180700, lotjagi5g1v0185400, lotjagi6g1v0005500, lotjagi1g1v0171100
